Organism: Primorskyibacter flagellatus. Proteins placed by automatic annotation (unreviewed entries).

Sub-pathway: GMP from guanine
Step 1 of 1: hypoxanthine phosphoribosyltransferase (EC 2.4.2.8); xanthine phosphoribosyltransferase (EC 2.4.2.22). Genes: gpt (SAMN06295998_11092, A0A1W2D3T7)
  IMP + diphosphate = hypoxanthine + 5-phospho-alpha-D-ribose 1-diphosphate [RHEA:17973]
  GMP + diphosphate = guanine + 5-phospho-alpha-D-ribose 1-diphosphate [RHEA:25424]
  XMP + diphosphate = xanthine + 5-phospho-alpha-D-ribose 1-diphosphate [RHEA:10800]

Pathway: GMP biosynthesis via salvage pathway (purine metabolism) in Primorskyibacter flagellatus.
